Pathway: Phosphatidylinositol signaling system - Amyelois transitella (navel orangeworm)
KEGG pathway atra04070
Organism: Amyelois transitella (navel orangeworm) (Eukaryotes > Animals > Insects > Lepidoptera)
Derived from the reference map by orthology, which does not show that the pathway is active here.
Only part of this genome's gene assignments is listed here.
Class: Environmental Information Processing > Signal transduction

## Reactions
1D-myo-Inositol 3-phosphate => myo-Inositol. 1D-myo-Inositol 3-phosphate + H2O <=> myo-Inositol + Orthophosphate (R01187, EC 3.1.3.25). Catalysed by myo-inositol-1(or 4)-monophosphatase: 106132874.
myo-Inositol + CDP-diacylglycerol => 1-Phosphatidyl-D-myo-inositol. CDP-diacylglycerol + myo-Inositol <=> CMP + 1-Phosphatidyl-D-myo-inositol (R01802, EC 2.7.8.11). Catalysed by CDP-diacylglycerol--inositol 3-phosphatidyltransferase: Pis (106140442).
1-Phosphatidyl-D-myo-inositol => 1,2-Diacyl-sn-glycerol + Inositol 1-phosphate. 1-Phosphatidyl-D-myo-inositol + H2O <=> Inositol 1-phosphate + 1,2-Diacyl-sn-glycerol (R03332, EC 3.1.4.11). Catalysed by phosphatidylinositol phospholipase C, gamma-1: sl (106133856); phosphatidylinositol phospholipase C, epsilon: 106142939.
Inositol 1-phosphate => myo-Inositol. Inositol 1-phosphate + H2O <=> myo-Inositol + Orthophosphate (R01185, EC 3.1.3.25). Catalysed by myo-inositol-1(or 4)-monophosphatase: 106132874.
Phosphatidate => CDP-diacylglycerol. CTP + Phosphatidate <=> Diphosphate + CDP-diacylglycerol (R01799, EC 2.7.7.41). Catalysed by phosphatidate cytidylyltransferase: Cds (106143553).
1-Phosphatidyl-D-myo-inositol => 1-Phosphatidyl-1D-myo-inositol 4-phosphate. ATP + 1-Phosphatidyl-D-myo-inositol <=> ADP + 1-Phosphatidyl-1D-myo-inositol 4-phosphate (R03361, EC 2.7.1.67). Catalysed by phosphatidylinositol 4-kinase A: Pi4KIIIalpha (106129982); phosphatidylinositol 4-kinase type 2: Pi4KIIalpha (106134442); phosphatidylinositol 4-kinase B: fwd (106134706).
1-Phosphatidyl-1D-myo-inositol 4-phosphate => 1-Phosphatidyl-D-myo-inositol 4,5-bisphosphate. ATP + 1-Phosphatidyl-1D-myo-inositol 4-phosphate <=> ADP + 1-Phosphatidyl-D-myo-inositol 4,5-bisphosphate (R03469, EC 2.7.1.68). Catalysed by 1-phosphatidylinositol-4-phosphate 5-kinase: 106129490.
1-Phosphatidyl-D-myo-inositol 4,5-bisphosphate => D-myo-Inositol 1,4,5-trisphosphate + 1,2-Diacyl-sn-glycerol. 1-Phosphatidyl-D-myo-inositol 4,5-bisphosphate + H2O <=> D-myo-Inositol 1,4,5-trisphosphate + 1,2-Diacyl-sn-glycerol (R03435, EC 3.1.4.11). Catalysed by phosphatidylinositol phospholipase C, gamma-1: sl; phosphatidylinositol phospholipase C, epsilon: 106142939.
D-myo-Inositol 1,4,5-trisphosphate => 1D-myo-Inositol 1,4-bisphosphate. D-myo-Inositol 1,4,5-trisphosphate + H2O <=> 1D-myo-Inositol 1,4-bisphosphate + Orthophosphate (R03394, EC 3.1.3.56). Catalysed by inositol polyphosphate 5-phosphatase INPP5A: 5PtaseI (106130771).
1D-myo-Inositol 1,4-bisphosphate => myo-Inositol 4-phosphate. 1D-myo-Inositol 1,3,4-trisphosphate + H2O <=> D-myo-Inositol 3,4-bisphosphate + Orthophosphate (R03427, EC 3.1.3.57). Catalysed by inositol polyphosphate 1-phosphatase: Ipp (106134669).
myo-Inositol 4-phosphate => myo-Inositol. myo-Inositol 4-phosphate + H2O <=> myo-Inositol + Orthophosphate (R01186, EC 3.1.3.25). Catalysed by myo-inositol-1(or 4)-monophosphatase: 106132874.
1D-myo-Inositol 1,3,4,5-tetrakisphosphate => 1D-myo-Inositol 1,3,4-trisphosphate. 1D-myo-Inositol 1,3,4,5-tetrakisphosphate + H2O <=> 1D-myo-Inositol 1,3,4-trisphosphate + Orthophosphate (R03430, EC 3.1.3.56). Catalysed by inositol polyphosphate 5-phosphatase INPP5A: 5PtaseI.
1D-myo-Inositol 1,3,4-trisphosphate => D-myo-Inositol 3,4-bisphosphate. 1D-myo-Inositol 1,4-bisphosphate + H2O <=> myo-Inositol 4-phosphate + Orthophosphate (R03393, EC 3.1.3.57). Catalysed by inositol polyphosphate 1-phosphatase: Ipp.
1D-myo-Inositol 1,3,4-trisphosphate => 1D-myo-Inositol 1,3,4,6-tetrakisphosphate. ATP + 1D-myo-Inositol 1,3,4-trisphosphate <=> ADP + 1D-myo-Inositol 1,3,4,6-tetrakisphosphate (R03429, EC 2.7.1.159). Catalysed by inositol-1,3,4-trisphosphate 5/6-kinase / inositol-tetrakisphosphate 1-kinase: 106135711.
1D-myo-Inositol 1,3,4,6-tetrakisphosphate => 1D-myo-Inositol 1,3,4,5,6-pentakisphosphate. ATP + 1D-myo-Inositol 1,3,4,6-tetrakisphosphate <=> ADP + 1D-myo-Inositol 1,3,4,5,6-pentakisphosphate (R03478, EC 2.7.1.140). Catalysed by inositol-polyphosphate multikinase: Ipk2 (106141528).
Phytic acid => 1-Diphosinositol pentakisphosphate. ATP + Phytic acid <=> ADP + 1-Diphosinositol pentakisphosphate (R05799, EC 2.7.4.24). Catalysed by inositol-hexakisphosphate/diphosphoinositol-pentakisphosphate 1-kinase: l(1)G0196 (106138464).
1-Diphosinositol pentakisphosphate => 1D-myo-Inositol 1,5-bis(diphosphate) 2,3,4,6-tetrakisphosphate. ATP + 1-Diphosinositol pentakisphosphate <=> ADP + 1D-myo-Inositol 1,5-bis(diphosphate) 2,3,4,6-tetrakisphosphate (R10548, EC 2.7.4.21). Catalysed by inositol-hexakisphosphate 5-kinase: Ip6k (106138299).
Phytic acid => 5-PP-InsP5. ATP + Phytic acid <=> ADP + 5-PP-InsP5 (R09087, EC 2.7.4.21). Catalysed by inositol-hexakisphosphate 5-kinase: Ip6k.
5-PP-InsP5 => 1D-myo-Inositol 1,5-bis(diphosphate) 2,3,4,6-tetrakisphosphate. ATP + 5-PP-InsP5 <=> ADP + 1D-myo-Inositol 1,5-bis(diphosphate) 2,3,4,6-tetrakisphosphate (R08964, EC 2.7.4.24). Catalysed by inositol-hexakisphosphate/diphosphoinositol-pentakisphosphate 1-kinase: l(1)G0196.
1D-myo-Inositol 1,3,4,5-tetrakisphosphate => 1D-myo-Inositol 1,3,4,5,6-pentakisphosphate. ATP + 1D-myo-Inositol 1,3,4,5-tetrakisphosphate <=> ADP + 1D-myo-Inositol 1,3,4,5,6-pentakisphosphate (R10953, EC 2.7.1.151). Catalysed by inositol-polyphosphate multikinase: Ipk2.
D-myo-Inositol 1,4,5-trisphosphate => 1D-myo-Inositol 1,4,5,6-tetrakisphosphate. ATP + D-myo-Inositol 1,4,5-trisphosphate <=> ADP + 1D-myo-Inositol 1,4,5,6-tetrakisphosphate (R05800, EC 2.7.1.151). Catalysed by inositol-polyphosphate multikinase: Ipk2.
1D-myo-Inositol 1,4,5,6-tetrakisphosphate => 1D-myo-Inositol 1,3,4,5,6-pentakisphosphate. ATP + 1D-myo-Inositol 1,4,5,6-tetrakisphosphate <=> ADP + 1D-myo-Inositol 1,3,4,5,6-pentakisphosphate (R05801, EC 2.7.1.151). Catalysed by inositol-polyphosphate multikinase: Ipk2.
1-Phosphatidyl-D-myo-inositol 4,5-bisphosphate => 1-Phosphatidyl-1D-myo-inositol 4-phosphate. 1-Phosphatidyl-D-myo-inositol 4,5-bisphosphate + H2O <=> 1-Phosphatidyl-1D-myo-inositol 4-phosphate + Orthophosphate (R04404, EC 3.1.3.36). Catalysed by inositol polyphosphate 5-phosphatase INPP5B/F: Ocrl (106136882); inositol polyphosphate 5-phosphatase INPP5E: INPP5E (106142511); synaptojanin: Synj (106129179).
1-Phosphatidyl-1D-myo-inositol 4-phosphate => 1-Phosphatidyl-1D-myo-inositol 3,4-bisphosphate. ATP + 1-Phosphatidyl-1D-myo-inositol 4-phosphate <=> ADP + 1-Phosphatidyl-1D-myo-inositol 3,4-bisphosphate (R05795, EC 2.7.1.154). Catalysed by phosphatidylinositol-4-phosphate 3-kinase: Pi3K68D (106139235); phosphoinositide-3-kinase regulatory subunit alpha/beta/delta: Pi3K21B (106129178).
1-Phosphatidyl-1D-myo-inositol 3-phosphate => 1-Phosphatidyl-D-myo-inositol. 1-Phosphatidyl-1D-myo-inositol 3-phosphate + H2O <=> 1-Phosphatidyl-D-myo-inositol + Orthophosphate (R03363, EC 3.1.3.67). Catalysed by phosphatidylinositol-3,4,5-trisphosphate 3-phosphatase and dual-specificity protein phosphatase PTEN: Pten (106138829).
1-Phosphatidyl-D-myo-inositol => 1-Phosphatidyl-1D-myo-inositol 3-phosphate. ATP + 1-Phosphatidyl-D-myo-inositol <=> ADP + 1-Phosphatidyl-1D-myo-inositol 3-phosphate (R03362, EC 2.7.1.137, 2.7.1.154). Catalysed by phosphatidylinositol 3-kinase: Pi3K59F (106129706); phosphatidylinositol-4-phosphate 3-kinase: Pi3K68D; phosphoinositide-3-kinase regulatory subunit alpha/beta/delta: Pi3K21B.
1-Phosphatidyl-1D-myo-inositol 3-phosphate => 1-Phosphatidyl-1D-myo-inositol 3,5-bisphosphate. ATP + 1-Phosphatidyl-1D-myo-inositol 3-phosphate <=> ADP + 1-Phosphatidyl-1D-myo-inositol 3,5-bisphosphate (R05802, EC 2.7.1.150). Catalysed by 1-phosphatidylinositol-3-phosphate 5-kinase: fab1 (106133412).
1-Phosphatidyl-1D-myo-inositol 3,5-bisphosphate => 1-Phosphatidyl-1D-myo-inositol 5-phosphate. 1-Phosphatidyl-1D-myo-inositol 3,5-bisphosphate + H2O <=> 1-Phosphatidyl-1D-myo-inositol 5-phosphate + Orthophosphate (R10928, EC 3.1.3.95). Catalysed by myotubularin-related protein 1/2: mtm (106129456); myotubularin-related protein 3/4: 106140756; myotubularin-related protein 6/7/8: Mtmr6 (106136564).
1-Phosphatidyl-1D-myo-inositol 5-phosphate => 1-Phosphatidyl-D-myo-inositol 4,5-bisphosphate. ATP + 1-Phosphatidyl-1D-myo-inositol 5-phosphate <=> ADP + 1-Phosphatidyl-D-myo-inositol 4,5-bisphosphate (R05803, EC 2.7.1.149). Catalysed by 1-phosphatidylinositol-5-phosphate 4-kinase: PIP4K (106129713).
1-Phosphatidyl-D-myo-inositol 4,5-bisphosphate => Phosphatidylinositol-3,4,5-trisphosphate. ATP + 1-Phosphatidyl-D-myo-inositol 4,5-bisphosphate <=> ADP + Phosphatidylinositol-3,4,5-trisphosphate (R04545, EC 2.7.1.153). Catalysed by phosphatidylinositol-4,5-bisphosphate 3-kinase catalytic subunit alpha/beta/delta: Pi3K92E (106134518); phosphoinositide-3-kinase regulatory subunit alpha/beta/delta: Pi3K21B.
Phosphatidylinositol-3,4,5-trisphosphate => 1-Phosphatidyl-D-myo-inositol 4,5-bisphosphate. Phosphatidylinositol-3,4,5-trisphosphate + H2O <=> 1-Phosphatidyl-D-myo-inositol 4,5-bisphosphate + Orthophosphate (R04513, EC 3.1.3.67). Catalysed by phosphatidylinositol-3,4,5-trisphosphate 3-phosphatase and dual-specificity protein phosphatase PTEN: Pten.
1-Phosphatidyl-D-myo-inositol 4,5-bisphosphate => 1-Phosphatidyl-1D-myo-inositol 5-phosphate. 1-Phosphatidyl-D-myo-inositol 4,5-bisphosphate + H2O <=> 1-Phosphatidyl-1D-myo-inositol 5-phosphate + Orthophosphate (R08981, EC 3.1.3.78). Catalysed by phosphatidylinositol-4,5-bisphosphate 4-phosphatase: 106135028.
Phosphatidylinositol-3,4,5-trisphosphate => 1-Phosphatidyl-1D-myo-inositol 3,4-bisphosphate. Phosphatidylinositol-3,4,5-trisphosphate + H2O <=> 1-Phosphatidyl-1D-myo-inositol 3,4-bisphosphate + Orthophosphate (R09827, EC 3.1.3.36). Catalysed by inositol polyphosphate 5-phosphatase INPP5B/F: Ocrl; inositol polyphosphate 5-phosphatase INPP5E: INPP5E; synaptojanin: Synj.
1-Phosphatidyl-1D-myo-inositol 4-phosphate => 1,2-Diacyl-sn-glycerol + 1D-myo-Inositol 1,4-bisphosphate. 1-Phosphatidyl-1D-myo-inositol 4-phosphate + H2O <=> 1D-myo-Inositol 1,4-bisphosphate + 1,2-Diacyl-sn-glycerol (R10952, EC 3.1.4.11). Catalysed by phosphatidylinositol phospholipase C, gamma-1: sl; phosphatidylinositol phospholipase C, epsilon: 106142939.
1-Phosphatidyl-1D-myo-inositol 4-phosphate => 1-Phosphatidyl-D-myo-inositol. 1-Phosphatidyl-1D-myo-inositol 4-phosphate + H2O <=> 1-Phosphatidyl-D-myo-inositol + Orthophosphate (R11680, EC 3.1.3.-). Catalysed by phosphatidylinositol 4-phosphatase: Sac1 (106141039); phosphatidylinositol 4-phosphatase: sp3 (106130737).
1-Phosphatidyl-D-myo-inositol => 1-Phosphatidyl-1D-myo-inositol 5-phosphate. ATP + 1-Phosphatidyl-D-myo-inositol <=> ADP + 1-Phosphatidyl-1D-myo-inositol 5-phosphate (R10951, EC 2.7.1.150). Catalysed by 1-phosphatidylinositol-3-phosphate 5-kinase: fab1.

## Other genes on the map
Pkc53E (106132886): classical protein kinase C alpha type [K02677; EC 2.7.11.13]
Itpr (106139652): inositol 1,4,5-triphosphate receptor type 1 [K04958]
106133399: Golgi-resident PAP phosphatase [K15759; EC 3.1.3.7]
